Organism: Anthoceros agrestis
Source: MapMan bin assignment (PLAZA 5.0)

Ku70-Ku80 helicase complex (2):
AagrBONN_evm.TU.Sc2ySwM_228.1556, AagrBONN_evm.TU.Sc2ySwM_368.3373

LIG4-XRCC4 ligase complex (3):
AagrBONN_evm.TU.Sc2ySwM_228.5661, AagrBONN_evm.TU.Sc2ySwM_228.3225, AagrBONN_evm.TU.Sc2ySwM_228.1820

Protein ADP-ribosyltransferase (1):
AagrBONN_evm.TU.Sc2ySwM_228.538

Ligase (1):
AagrBONN_evm.TU.Sc2ySwM_340.41

MapMan bin: DNA damage response > nonhomologous end-joining (NHEJ) repair
Identifier: 14.4
Parent bin: DNA damage response
Child terms with annotated genes: DNA damage response > nonhomologous end-joining (NHEJ) repair > Ku70-Ku80 helicase complex (2); DNA damage response > nonhomologous end-joining (NHEJ) repair > LIG4-XRCC4 ligase complex (3); DNA damage response > nonhomologous end-joining (NHEJ) repair > protein ADP-ribosyltransferase (PARP3) (1); DNA damage response > nonhomologous end-joining (NHEJ) repair > DNA ligase (LIG6) (1)
